A KEGG organism pathway
Organism: Candidatus Portiera aleyrodidarum BT-B-HRs (Prokaryotes > Bacteria > other Gammaproteobacteria > Portiera)
The steps and any description are KEGG's general ones. This genome's genes are matched to them by orthology.

## Reactions
  5,10-Methylenetetrahydrofolate => 5-Methyltetrahydrofolate. 5-Methyltetrahydrofolate + NAD+ <=> 5,10-Methylenetetrahydrofolate + NADH + H+ (R07168, EC 1.5.1.54). Catalysed by methylenetetrahydrofolate reductase (NADH): metF (B186_209).

## Other genes on the map
  lpd (B186_125): dihydrolipoyl dehydrogenase [K00382; EC 1.8.1.4]

This pathway is One carbon pool by folate - Candidatus Portiera aleyrodidarum BT-B-HRs.
KEGG pathway ple00670
Class: Metabolism > Metabolism of cofactors and vitamins
